Organism: Sphingomonas suaedae. Proteins placed by automatic annotation (unreviewed entries).

Other members. Genes: FPZ54_00795 (A0A518RB73)

Pathway: Fe-Mo cofactor biosynthesis (cofactor biosynthesis) in Sphingomonas suaedae.
